EMBL GEMs Conchiformibius steedae DSM 2580: Cysteine Metabolism
Organism: Conchiformibius steedae DSM 2580
11 reactions and 10 genes.
The model file names no subsystems; reactions are grouped by the subsystem or pathway that their identifiers have in BiGG, VMH, KEGG or MetaCyc, so a group may be only a fragment of its pathway.

- Cys-Gly + H2O → L-Cysteine + Glycine in the cytosol. Alanyl aminopeptidase (cys-gly) (EC 3.4.13.18), encoded by WP_027021792.1 or WP_027021930.1 or WP_027022416.1.
- O-Acetyl-L-serine + Reduced thioredoxin + Thiosulfate ⇌ Acetate + L-Cysteine + H+ + Sulfite + Oxidized thioredoxin in the cytosol. Cysteine synthase  Thiosulfate (EC 2.5.1.47, 2.5.1.49, 4.2.99.8), no gene assigned.
- L-Cysteine + H2O → Hydrogen sulfide + Ammonium + Pyruvate in the cytosol. Cysteine Desulfhydrase (EC 4.4.1.8), encoded by WP_027021778.1.
- O-Acetyl-L-serine + Hydrogen sulfide → Acetate + L-Cysteine + H+ in the cytosol. Cysteine synthase (EC 2.5.1.65), encoded by WP_027021415.1.
- L-Cysteine → L-Alanine + Sulfur in the cytosol. Cysteine desulfurase, encoded by WP_027021792.1.
- ATP + GTP + H2O + Sulfate → Adenosine 5'-phosphosulfate + GDP + Phosphate + Diphosphate in the cytosol. Sulfate adenyltransferase (EC 2.7.7.4), encoded by WP_051532123.1.
- Adenosine 5'-phosphosulfate + ATP → ADP + H+ + 3'-Phosphoadenylyl sulfate in the cytosol. Adenylyl-sulfate kinase (EC 2.7.1.25), encoded by WP_084481831.1.
- 3'-Phosphoadenylyl sulfate + Reduced thioredoxin → 2 H+ + Adenosine 3',5'-bisphosphate + Sulfite + Oxidized thioredoxin in the cytosol. Phosphoadenylyl-sulfate reductase (thioredoxin) (EC 1.8.4.8), encoded by WP_027021975.1.
- H2O + Adenosine 3',5'-bisphosphate → AMP + Phosphate in the cytosol. 3',5'-bisphosphate nucleotidase (EC 3.1.3.7), no gene assigned.
- Glutaredoxin (reduced) + 3'-Phosphoadenylyl sulfate → Glutaredoxin (oxidized) + 2 H+ + Adenosine 3',5'-bisphosphate + Sulfite in the cytosol. Phosphoadenylyl-sulfate reductase (glutaredoxin) (EC 1.8.4.8), encoded by WP_027021500.1.
- Acetyl-CoA + L-Serine ⇌ O-Acetyl-L-serine + CoA in the cytosol. Serine O-acetyltransferase (EC 2.3.1.30), encoded by WP_027021186.1.

Genes: WP_084481831.1, WP_027021792.1, WP_027021930.1, WP_027022416.1, WP_027021778.1, WP_027021415.1, WP_027021975.1, WP_027021500.1, WP_051532123.1, WP_027021186.1